Pyridoxal 5'-phosphate biosynthesis in Mycobacterium kumamotonense

Class: Cofactor biosynthesis. Proteins placed by automatic annotation (unreviewed entries).

Member: pyridoxal 5'-phosphate synthase (glutamine hydrolyzing) (EC 4.3.3.6). Genes: pdxS (ACT18_13295, A0A1B8SEX5)
  aldehydo-D-ribose 5-phosphate + D-glyceraldehyde 3-phosphate + L-glutamine = pyridoxal 5'-phosphate + L-glutamate + phosphate + 3 H2O + H(+) [RHEA:31507]
Member: pyridoxal 5'-phosphate synthase (glutamine hydrolyzing) (EC 4.3.3.6); glutaminase (EC 3.5.1.2). Genes: pdxT (ACT18_13305, A0A1B8SEZ7)
  aldehydo-D-ribose 5-phosphate + D-glyceraldehyde 3-phosphate + L-glutamine = pyridoxal 5'-phosphate + L-glutamate + phosphate + 3 H2O + H(+) [RHEA:31507]
  L-glutamine + H2O = L-glutamate + NH4(+) [RHEA:15889]
